Cholesterol metabolism in Anser brachyrhynchus

Class: Steroid metabolism. Proteins placed by automatic annotation (unreviewed entries).

Member: galactosylceramidase (EC 3.2.1.46); glucosylceramidase (EC 3.2.1.45). Genes: ENSABRG00000020393.1 (A0A8B9IBZ2)
  cholesteryl 3-beta-D-glucoside + H2O = cholesterol + D-glucose [RHEA:11956]
  a beta-D-galactosyl-(1<->1')-N-acylsphing-4-enine + H2O = D-galactose + an N-acylsphing-4-enine [RHEA:14297]
  a beta-D-galactosyl-(1<->1')-N-acylsphing-4-enine + cholesterol = cholesteryl 3-beta-D-galactoside + an N-acylsphing-4-enine [RHEA:70235]
  beta-D-glucosyl-N-(9Z-octadecenoyl)-sphing-4E-enine + cholesterol = N-(9Z-octadecenoyl)-sphing-4-enine + cholesteryl 3-beta-D-glucoside [RHEA:58324]
  1-(beta-D-galactosyl)-N-dodecanoylsphing-4-enine + cholesterol = cholesteryl 3-beta-D-galactoside + N-dodecanoylsphing-4-enine [RHEA:70255]
  a beta-D-glucosyl-(1<->1')-N-acylsphing-4-enine + cholesterol = cholesteryl 3-beta-D-glucoside + an N-acylsphing-4-enine [RHEA:58264]
  a beta-D-glucosyl-(1<->1')-N-acylsphing-4-enine + H2O = an N-acylsphing-4-enine + D-glucose [RHEA:13269]
  a beta-D-xylosyl-(1<->1')-N-acylsphing-4-enine + cholesterol = cholesteryl 3-beta-D-xyloside + an N-acylsphing-4-enine [RHEA:70239]
  beta-D-glucosyl-N-dodecanoylsphing-4-enine + cholesterol = N-dodecanoylsphing-4-enine + cholesteryl 3-beta-D-glucoside [RHEA:70307]
  beta-D-glucosyl-N-octanoylsphing-4E-enine + cholesterol = N-octanoylsphing-4-enine + cholesteryl 3-beta-D-glucoside [RHEA:70303]
  beta-D-glucosyl-(1<->1')-N-(15Z-tetracosenoyl)-sphing-4-enine + cholesterol = N-(15Z-tetracosenoyl)-sphing-4-enine + cholesteryl 3-beta-D-glucoside [RHEA:70315]
  beta-D-glucosyl-(1<->1)-N-octadecanoylsphing-4-enine + cholesterol = cholesteryl 3-beta-D-glucoside + N-octadecanoylsphing-4-enine [RHEA:70311]
  beta-D-xylosyl-(1<->1')-N-(9Z-octadecenoyl)-sphing-4-enine + cholesterol = cholesteryl 3-beta-D-xyloside + N-(9Z-octadecenoyl)-sphing-4-enine [RHEA:70251]
Member: galactosylceramidase (EC 3.2.1.46); glucosylceramidase (EC 3.2.1.45). Genes: ENSABRG00000020382.1 (A0A8B9CS15)
  a beta-D-glucosyl-(1<->1')-N-acylsphing-4-enine + cholesterol = cholesteryl 3-beta-D-glucoside + an N-acylsphing-4-enine [RHEA:58264]
  a beta-D-galactosyl-(1<->1')-N-acylsphing-4-enine + H2O = D-galactose + an N-acylsphing-4-enine [RHEA:14297]
  cholesteryl 3-beta-D-glucoside + H2O = cholesterol + D-glucose [RHEA:11956]
  beta-D-glucosyl-N-(9Z-octadecenoyl)-sphing-4E-enine + cholesterol = N-(9Z-octadecenoyl)-sphing-4-enine + cholesteryl 3-beta-D-glucoside [RHEA:58324]
  a beta-D-glucosyl-(1<->1')-N-acylsphing-4-enine + H2O = an N-acylsphing-4-enine + D-glucose [RHEA:13269]
  1-(beta-D-galactosyl)-N-dodecanoylsphing-4-enine + cholesterol = cholesteryl 3-beta-D-galactoside + N-dodecanoylsphing-4-enine [RHEA:70255]
  a beta-D-galactosyl-(1<->1')-N-acylsphing-4-enine + cholesterol = cholesteryl 3-beta-D-galactoside + an N-acylsphing-4-enine [RHEA:70235]
  a beta-D-xylosyl-(1<->1')-N-acylsphing-4-enine + cholesterol = cholesteryl 3-beta-D-xyloside + an N-acylsphing-4-enine [RHEA:70239]
  beta-D-glucosyl-N-dodecanoylsphing-4-enine + cholesterol = N-dodecanoylsphing-4-enine + cholesteryl 3-beta-D-glucoside [RHEA:70307]
  beta-D-glucosyl-(1<->1)-N-octadecanoylsphing-4-enine + cholesterol = cholesteryl 3-beta-D-glucoside + N-octadecanoylsphing-4-enine [RHEA:70311]
  beta-D-xylosyl-(1<->1')-N-(9Z-octadecenoyl)-sphing-4-enine + cholesterol = cholesteryl 3-beta-D-xyloside + N-(9Z-octadecenoyl)-sphing-4-enine [RHEA:70251]
  beta-D-glucosyl-N-octanoylsphing-4E-enine + cholesterol = N-octanoylsphing-4-enine + cholesteryl 3-beta-D-glucoside [RHEA:70303]
  beta-D-glucosyl-(1<->1')-N-(15Z-tetracosenoyl)-sphing-4-enine + cholesterol = N-(15Z-tetracosenoyl)-sphing-4-enine + cholesteryl 3-beta-D-glucoside [RHEA:70315]
Member: glucosylceramidase (EC 3.2.1.45); galactosylceramidase (EC 3.2.1.46). Genes: ENSABRG00000020431.1 (A0A8B9CUJ9)
  a beta-D-galactosyl-(1<->1')-N-acylsphing-4-enine + cholesterol = cholesteryl 3-beta-D-galactoside + an N-acylsphing-4-enine [RHEA:70235]
  1-(beta-D-galactosyl)-N-dodecanoylsphing-4-enine + cholesterol = cholesteryl 3-beta-D-galactoside + N-dodecanoylsphing-4-enine [RHEA:70255]
  beta-D-glucosyl-N-(9Z-octadecenoyl)-sphing-4E-enine + cholesterol = N-(9Z-octadecenoyl)-sphing-4-enine + cholesteryl 3-beta-D-glucoside [RHEA:58324]
  a beta-D-glucosyl-(1<->1')-N-acylsphing-4-enine + H2O = an N-acylsphing-4-enine + D-glucose [RHEA:13269]
  a beta-D-galactosyl-(1<->1')-N-acylsphing-4-enine + H2O = D-galactose + an N-acylsphing-4-enine [RHEA:14297]
  cholesteryl 3-beta-D-glucoside + H2O = cholesterol + D-glucose [RHEA:11956]
  a beta-D-glucosyl-(1<->1')-N-acylsphing-4-enine + cholesterol = cholesteryl 3-beta-D-glucoside + an N-acylsphing-4-enine [RHEA:58264]
  a beta-D-xylosyl-(1<->1')-N-acylsphing-4-enine + cholesterol = cholesteryl 3-beta-D-xyloside + an N-acylsphing-4-enine [RHEA:70239]
  beta-D-xylosyl-(1<->1')-N-(9Z-octadecenoyl)-sphing-4-enine + cholesterol = cholesteryl 3-beta-D-xyloside + N-(9Z-octadecenoyl)-sphing-4-enine [RHEA:70251]
  beta-D-glucosyl-(1<->1)-N-octadecanoylsphing-4-enine + cholesterol = cholesteryl 3-beta-D-glucoside + N-octadecanoylsphing-4-enine [RHEA:70311]
  beta-D-glucosyl-N-octanoylsphing-4E-enine + cholesterol = N-octanoylsphing-4-enine + cholesteryl 3-beta-D-glucoside [RHEA:70303]
  beta-D-glucosyl-(1<->1')-N-(15Z-tetracosenoyl)-sphing-4-enine + cholesterol = N-(15Z-tetracosenoyl)-sphing-4-enine + cholesteryl 3-beta-D-glucoside [RHEA:70315]
  beta-D-glucosyl-N-dodecanoylsphing-4-enine + cholesterol = N-dodecanoylsphing-4-enine + cholesteryl 3-beta-D-glucoside [RHEA:70307]
Other members. Genes: ENSABRG00000021913.1 (A0A8B9CXD6), STAR (A0A8B9I1R1)
